Sulfate assimilation in Callosobruchus maculatus

Class: Sulfur metabolism. Proteins placed by automatic annotation (unreviewed entries).

Member: sulfate adenylyltransferase (EC 2.7.7.4). Genes: CALMAC_LOCUS11869 (A0A653CTY9)
  sulfate + ATP + H(+) = adenosine 5'-phosphosulfate + diphosphate [RHEA:18133]
